Organism: Streptococcus vicugnae. Proteins placed by automatic annotation (unreviewed entries).

Sub-pathway: AMP from ADP
Step 1 of 1: adenylate kinase (EC 2.7.4.3). Genes: adk (E0E04_06415, A0A4R5G597)
  AMP + ATP = 2 ADP [RHEA:12973]

Sub-pathway: AMP from adenine
Step 1 of 1: adenine phosphoribosyltransferase (EC 2.4.2.7). Genes: apt (E0E04_06015, A0A4R5G417)
  AMP + diphosphate = 5-phospho-alpha-D-ribose 1-diphosphate + adenine [RHEA:16609]

Pathway: AMP biosynthesis via salvage pathway (purine metabolism) in Streptococcus vicugnae.
